Path2Models BMID000000141642: Carbon fixation in photosynthetic organisms
Organism: Naegleria gruberi strain NEG-M
16 reactions and 13 genes.
The model assigns no subsystems; reactions are grouped by the KEGG pathway of their KEGG reaction, so a group may be only a fragment of its pathway. Arrows are two-way because the pipeline did not curate directions.

1. D-fructose-1,6-bisphosphate D-glyceraldehyde-3-phosphate-lyase (glycerone-phosphate-forming), EC 4.1.2.13
   D-fructofuranose 1,6-bisphosphate(4-) ⇌ D-glyceraldehyde 3-phosphate + glycerone phosphate  (intracellular)
   Genes: NAEGRDRAFT_56383

2. D-glyceraldehyde-3-phosphate:NAD+ oxidoreductase (phosphorylating), EC 1.2.1.12, 1.2.1.13, 1.2.1.59
   H(+) + NADH(2-) + 3-phosphonato-D-glyceroyl phosphate(4-) ⇌ D-glyceraldehyde 3-phosphate + NAD(+) + phosphate  (intracellular)
   Genes: NAEGRDRAFT_53883

3. D-glyceraldehyde-3-phosphate aldose-ketose-isomerase, EC 5.3.1.1
   glycerone phosphate ⇌ D-glyceraldehyde 3-phosphate  (intracellular)
   Genes: NAEGRDRAFT_29287

4. Sedoheptulose-7-phosphate:D-glyceraldehyde-3-phosphate glycolaldehyde transferase, EC 2.2.1.1
   sedoheptulose 7-phosphate(2-) + D-glyceraldehyde 3-phosphate ⇌ D-xylulose 5-phosphate(2-) + D-ribose 5-phosphate  (intracellular)
   Genes: NAEGRDRAFT_60965

5. D-Ribulose-5-phosphate 3-epimerase, EC 5.1.3.1
   D-xylulose 5-phosphate(2-) ⇌ D-ribulose 5-phosphate(2-)  (intracellular)
   Genes: NAEGRDRAFT_30757

6. D-Fructose 6-phosphate:D-glyceraldehyde-3-phosphate glycolaldehyde transferase, EC 2.2.1.1
   D-xylulose 5-phosphate(2-) + D-erythrose 4-phosphate(2-) ⇌ D-glyceraldehyde 3-phosphate + beta-D-fructofuranose 6-phosphate(2-)  (intracellular)
   Genes: NAEGRDRAFT_60965

7. D-glyceraldehyde-3-phosphate:NADP+ oxidoreductase (phosphorylating), EC 1.2.1.13, 1.2.1.59
   H(+) + 3-phosphonato-D-glyceroyl phosphate(4-) + NADPH ⇌ NADP(+) + D-glyceraldehyde 3-phosphate + phosphate  (intracellular)
   Genes: NAEGRDRAFT_53883

8. (S)-Malate:NADP+ oxidoreductase(oxaloacetate-decarboxylating), EC 1.1.1.38, 1.1.1.39, 1.1.1.40, 4.1.1.3
   CO(2) + pyruvate + NADPH ⇌ NADP(+) + (S)-malate  (intracellular)
   Genes: NAEGRDRAFT_59395

9. (S)-malate:NAD+ oxidoreductase, EC 1.1.1.299, 1.1.1.37, 1.1.1.38
   H(+) + NADH(2-) + oxaloacetate ⇌ NAD(+) + (S)-malate  (intracellular)
   Genes: NAEGRDRAFT_83065

10. (S)-malate:NAD+ oxidoreductase (decarboxylating), EC 1.1.1.38, 1.1.1.39, 1.1.1.40, 4.1.1.3
   NAD(+) + (S)-malate ⇌ NADH(2-) + CO(2) + pyruvate  (intracellular)
   Genes: NAEGRDRAFT_59395

11. ATP:oxaloacetate carboxy-lyase (transphosphorylating;phosphoenolpyruvate-forming), EC 4.1.1.49
   CO(2) + ADP + phosphoenolpyruvate ⇌ ATP + oxaloacetate  (intracellular)
   Genes: NAEGRDRAFT_38463

12. L-Aspartate:2-oxoglutarate aminotransferase, EC 2.6.1.1
   oxaloacetate + L-glutamate ⇌ 2-oxoglutarate + L-aspartate(1-)  (intracellular)
   Genes: NAEGRDRAFT_82879 or NAEGRDRAFT_83004 or NAEGRDRAFT_77247

13. L-Alanine:2-oxoglutarate aminotransferase, EC 2.6.1.2
   pyruvate + L-glutamate ⇌ 2-oxoglutarate + L-alanine zwitterion  (intracellular)
   Genes: NAEGRDRAFT_77247 or NAEGRDRAFT_82452 or NAEGRDRAFT_82879 or NAEGRDRAFT_83004

14. phosphate:oxaloacetate carboxy-lyase (adding phosphate;phosphoenolpyruvate-forming), EC 4.1.1.31
   H(+) + oxaloacetate + phosphate ⇌ CO(2) + H2O + phosphoenolpyruvate  (intracellular)
   Genes: NAEGRDRAFT_38463

15. Sedoheptulose 1,7-bisphosphate D-glyceraldehyde-3-phosphate-lyase, EC 4.1.2.-, 4.1.2.13
   D-erythrose 4-phosphate(2-) + glycerone phosphate ⇌ sedoheptulose 1,7-bisphosphate(4-)  (intracellular)
   Genes: NAEGRDRAFT_56383

16. ATP:3-phospho-D-glycerate 1-phosphotransferase, EC 2.7.2.3
   3-phosphonato-D-glyceroyl phosphate(4-) + ADP ⇌ 3-phospho-D-glycerate + ATP  (intracellular)
   Genes: NAEGRDRAFT_81218

Genes: NAEGRDRAFT_56383, NAEGRDRAFT_53883, NAEGRDRAFT_29287, NAEGRDRAFT_81218, NAEGRDRAFT_38463, NAEGRDRAFT_83065, NAEGRDRAFT_60965, NAEGRDRAFT_30757, NAEGRDRAFT_82879, NAEGRDRAFT_83004, NAEGRDRAFT_77247, NAEGRDRAFT_82452, NAEGRDRAFT_59395